# DNA replication - Streptomyces solicamelliae
KEGG pathway ssoc03030
Organism: Streptomyces solicamelliae (Prokaryotes > Bacteria > Actinomycetota > Streptomyces)
Projected from a reference pathway through KEGG orthologs, so not all of it need apply to this organism.
Class: Genetic Information Processing > Replication and repair

[Genes]
- ABZO31_05160: 3'-5' exonuclease [K02342; EC 2.7.7.7]
- ABZO31_06840: DEDDh family exonuclease [K02342; EC 2.7.7.7]
- ABZO31_26200: 3'-5' exonuclease [K02342; EC 2.7.7.7]
- ABZO31_30385: 3'-5' exonuclease [K02342; EC 2.7.7.7]
- dnaE (ABZO31_08050): (GenBank) DNA polymerase III subunit alpha [K02337; EC 2.7.7.7]
- ABZO31_15920: DNA polymerase III subunit gamma and tau [K02343; EC 2.7.7.7]
- ABZO31_18280: DNA polymerase III subunit delta' [K02341; EC 2.7.7.7]
- holA (ABZO31_10495): (GenBank) DNA polymerase III subunit delta [K02340; EC 2.7.7.7]
- dnaN (ABZO31_16690): (GenBank) DNA polymerase III subunit beta [K02338; EC 2.7.7.7]
- dnaN (ABZO31_23965): (GenBank) DNA polymerase III subunit beta [K02338; EC 2.7.7.7]
- dnaB (ABZO31_16520): (GenBank) replicative DNA helicase [K02314; EC 5.6.2.3]
- dnaG (ABZO31_10080): (GenBank) DNA primase [K02316; EC 2.7.7.101]
- ABZO31_11125: single-stranded DNA-binding protein [K03111]
- ABZO31_16540: single-stranded DNA-binding protein [K03111]
- ABZO31_09245: bifunctional RNase H/acid phosphatase [K22316; EC 3.1.26.4, 3.1.3.73]
- ABZO31_25190: ribonuclease HII [K03470; EC 3.1.26.4]
- polA (ABZO31_07540): (GenBank) DNA polymerase I [K02335; EC 2.7.7.7]
- ligA (ABZO31_23720): (GenBank) NAD-dependent DNA ligase LigA [K01972; EC 6.5.1.2]
- ligA (ABZO31_31450): (GenBank) NAD-dependent DNA ligase LigA [K01972; EC 6.5.1.2]
